Organism: Amaricoccus macauensis. Proteins placed by automatic annotation (unreviewed entries).

Sub-pathway: xanthine from guanine
Step 1 of 1: guanine deaminase (EC 3.5.4.3). Genes: HNP73_003407 (A0A840SRR5)
  guanine + H2O + H(+) = xanthine + NH4(+) [RHEA:14665]

Pathway: guanine degradation (purine metabolism) in Amaricoccus macauensis.
